A KEGG organism pathway
Organism: Brucella pseudogrignonensis (Prokaryotes > Bacteria > Alphaproteobacteria > Brucella)
Derived from the reference map by orthology, which does not show that the pathway is active here.

Reaction sequence 1
1. L-Aspartate => Iminoaspartate. L-Aspartate + Oxygen <=> Iminoaspartate + Hydrogen peroxide (R00481, EC 1.4.3.16). Catalysed by L-aspartate oxidase: A8A54_10430. Alternatively: L-Aspartate + NAD+ <=> Iminoaspartate + NADH + H+ (R07410, EC 1.4.1.21). Catalysed by aspartate dehydrogenase: A8A54_22030. Alternatively: L-Aspartate + NADP+ <=> Iminoaspartate + NADPH + H+ (R07407, EC 1.4.1.21). Catalysed by aspartate dehydrogenase: A8A54_22030.
2. Iminoaspartate => Quinolinate. Quinolinate + 2 H2O + Orthophosphate <=> Iminoaspartate + Glycerone phosphate (R04292, EC 2.5.1.72). Catalysed by quinolinate synthase: A8A54_10435.
3. Quinolinate => Nicotinate D-ribonucleotide. Nicotinate D-ribonucleotide + Diphosphate + CO2 <=> Quinolinate + 5-Phospho-alpha-D-ribose 1-diphosphate (R03348, EC 2.4.2.19). Catalysed by nicotinate-nucleotide pyrophosphorylase (carboxylating): A8A54_10425.
4. Nicotinate D-ribonucleotide <=> Deamino-NAD+. ATP + Nicotinate D-ribonucleotide <=> Diphosphate + Deamino-NAD+ (R03005, EC 2.7.7.18). Catalysed by nicotinate-nucleotide adenylyltransferase: A8A54_09390.
5. Deamino-NAD+ => NAD+. ATP + Deamino-NAD+ + Ammonia <=> AMP + Diphosphate + NAD+ (R00189, EC 6.3.1.5). Catalysed by NAD+ synthase: A8A54_04680.

Further reactions
  Succinate semialdehyde => Succinate. Succinate semialdehyde + NAD+ + H2O <=> Succinate + NADH + H+ (R00713, EC 1.2.1.16). Catalysed by succinate-semialdehyde dehydrogenase / glutarate-semialdehyde dehydrogenase: gabD (A8A54_08415), gabD (A8A54_09540), A8A54_12140, A8A54_22040.
  Succinate semialdehyde => Succinate. Succinate semialdehyde + NADP+ + H2O <=> Succinate + NADPH + H+ (R00714, EC 1.2.1.16, 1.2.1.79). Catalysed by succinate-semialdehyde dehydrogenase / glutarate-semialdehyde dehydrogenase: gabD, A8A54_12140, A8A54_22040.
  Nicotinate D-ribonucleotide <=> Nicotinate. Nicotinate D-ribonucleotide + Diphosphate + ADP + Orthophosphate <=> Nicotinate + 5-Phospho-alpha-D-ribose 1-diphosphate + ATP + H2O + H+ (R01724, EC 6.3.4.21). Catalysed by nicotinate phosphoribosyltransferase: A8A54_00320.
  Nicotinate D-ribonucleotide => Nicotinate D-ribonucleoside. Nicotinate D-ribonucleotide + H2O <=> Nicotinate D-ribonucleoside + Orthophosphate (R03346, EC 3.1.3.5). Catalysed by 5'/3'-nucleotidase: A8A54_03995, A8A54_21845.
  Deamino-NAD+ => Nicotinate D-ribonucleotide. Deamino-NAD+ + H2O <=> AMP + Nicotinate D-ribonucleotide (R03004, EC 3.6.1.22, 3.6.1.9). Catalysed by NAD+ diphosphatase: A8A54_18275; nucleoside triphosphate diphosphatase: A8A54_04915.
  Nicotinamide => Nicotinate. Nicotinamide + H2O <=> Nicotinate + Ammonia (R01268, EC 3.5.1.19). Catalysed by nicotinamidase/pyrazinamidase: A8A54_06865.
  NAD+ => Nicotinamide D-ribonucleotide. NAD+ + H2O <=> AMP + Nicotinamide D-ribonucleotide (R00103, EC 3.6.1.22, 3.6.1.9). Catalysed by NAD+ diphosphatase: A8A54_18275; nucleoside triphosphate diphosphatase: A8A54_04915.
  Nicotinamide D-ribonucleotide <=> NAD+. ATP + Nicotinamide D-ribonucleotide <=> Diphosphate + NAD+ (R00137, EC 2.7.7.18). Catalysed by nicotinate-nucleotide adenylyltransferase: A8A54_09390.
  NAD+ => NADP+. ATP + NAD+ <=> ADP + NADP+ (R00104, EC 2.7.1.23). Catalysed by NAD+ kinase: A8A54_04220.
  NAD+ <=> NADP+. NADPH + NAD+ + H+ <=> NADP+ + NADH + H+ (R13176, EC 7.1.1.1). Catalysed by proton-translocating NAD(P)+ transhydrogenase subunit alpha: A8A54_07995, A8A54_08000; proton-translocating NAD(P)+ transhydrogenase subunit beta: A8A54_07990.
  Nicotinamide D-ribonucleotide => Nicotinate D-ribonucleotide. Nicotinamide D-ribonucleotide + H2O <=> Nicotinate D-ribonucleotide + Ammonia (R02322, EC 3.5.1.42). Catalysed by nicotinamide-nucleotide amidase: A8A54_05215.
  Nicotinamide D-ribonucleotide => Nicotinamide-beta-riboside. Nicotinamide D-ribonucleotide + H2O <=> Nicotinamide-beta-riboside + Orthophosphate (R02323, EC 3.1.3.5). Catalysed by 5'/3'-nucleotidase: A8A54_03995, A8A54_21845.

Compounds on the reference map, across all species
NAD+; NADP+; Pyruvate; Succinate; L-Aspartate; Glycerone phosphate; Fumarate; Nicotinamide; Propanoate; Succinate semialdehyde; Nicotinate; 4-Aminobutanoate; Nicotinamide D-ribonucleotide; Nicotine; Deamino-NAD+; 2,3-Dimethylmaleate; 6-Hydroxynicotinate; (S)-6-Hydroxynicotine; 2,5-Dihydroxypyridine; Nicotinate D-ribonucleotide; 6-Hydroxypseudooxynicotine; Maleic acid; Maleamate; Methylitaconate; 1-Methylnicotinamide; 2-Methyleneglutarate; (R)-6-Hydroxynicotine; 2,6-Dihydroxypyridine; Nicotinamide-beta-riboside; 2,3,6-Trihydroxypyridine; (2R,3S)-2,3-Dimethylmalate; Quinolinate; 6-Oxo-1,4,5,6-tetrahydronicotinate; Nicotinurate; Iminoaspartate; Nicotinate D-ribonucleoside; N1-Methyl-2-pyridone-5-carboxamide; N1-Methyl-4-pyridone-5-carboxamide; 1-Methylpyrrolinium; 2,6-Dihydroxynicotinate; 2,6-Dihydroxypseudooxynicotine; 4-Methylaminobutyrate; 2,6-Dihydroxy-N-methylmyosmine; Blue pigment; 2-Formylglutarate; (R)-Nicotine; (S)-2-(Hydroxymethyl)glutarate; N-Formylmaleamic acid; 4-Oxo-1-(3-pyridyl)-1-butanone; 3-Succinoylpyridine; 6-Hydroxy-3-succinoylpyridine; Pseudooxynicotine; 3,3'-Bipyridine-2,2',5,5',6,6'-hexol; N-Methylmyosmine; 5-(6-Hydroxypyridin-3-yl)-1-methyl-3,4-dihydro-2H-pyrrol-1-ium

This pathway is Nicotinate and nicotinamide metabolism - Brucella pseudogrignonensis.
KEGG pathway ops00760
Class: Metabolism > Metabolism of cofactors and vitamins

Modules complete in this genome
  NAD biosynthesis, aspartate => quinolinate => NAD (M00115)

Related pathways
  Citrate cycle (TCA cycle); Alanine, aspartate and glutamate metabolism; Tryptophan metabolism; Pyruvate metabolism; C5-Branched dibasic acid metabolism
